A KEGG organism pathway
Organism: Arcanobacterium phocisimile (Prokaryotes > Bacteria > Actinomycetota > Arcanobacterium)
The steps and any description are KEGG's general ones. This genome's genes are matched to them by orthology.

[Reaction sequence 1]
1) D-Glucose 1-phosphate => dTDP-glucose. dTTP + D-Glucose 1-phosphate <=> Diphosphate + dTDP-glucose (R02328, EC 2.7.7.24). Catalysed by glucose-1-phosphate thymidylyltransferase: rfbA (JTE88_00390).
2) dTDP-glucose => dTDP-4-oxo-6-deoxy-D-glucose. dTDP-glucose <=> dTDP-4-oxo-6-deoxy-D-glucose + H2O (R06513, EC 4.2.1.46). Catalysed by dTDP-glucose 4,6-dehydratase: rfbB (JTE88_00290).
3) dTDP-4-oxo-6-deoxy-D-glucose <=> dTDP-4-dehydro-beta-L-rhamnose (R06514, EC 5.1.3.13). Catalysed by dTDP-4-dehydrorhamnose 3,5-epimerase: JTE88_00375.
4) dTDP-4-dehydro-beta-L-rhamnose => dTDP-L-rhamnose. dTDP-L-rhamnose + NADP+ <=> dTDP-4-dehydro-beta-L-rhamnose + NADPH + H+ (R02777, EC 1.1.1.133). Catalysed by dTDP-4-dehydrorhamnose reductase: rfbD (JTE88_00370).

[Further reactions]
D-Glucose 1-phosphate <=> D-Glucose 6-phosphate (R08639, EC 5.4.2.2). Catalysed by phosphoglucomutase: JTE88_00600.
D-Glucose 6-phosphate <=> 1D-myo-Inositol 3-phosphate (R07324, EC 5.5.1.4). Catalysed by myo-inositol-1-phosphate synthase: JTE88_00915.
myo-Inositol => 2,4,6/3,5-Pentahydroxycyclohexanone. myo-Inositol + NAD+ <=> 2,4,6/3,5-Pentahydroxycyclohexanone + NADH + H+ (R01183, EC 1.1.1.18). Catalysed by myo-inositol 2-dehydrogenase / D-chiro-inositol 1-dehydrogenase: iolG (JTE88_00190).
D-Glucose => D-Glucose 6-phosphate. ATP + D-Glucose <=> ADP + D-Glucose 6-phosphate (R00299, EC 2.7.1.2). Catalysed by glucokinase: JTE88_00260, JTE88_01605.

This pathway is Streptomycin biosynthesis - Arcanobacterium phocisimile.
KEGG pathway apho00521
Class: Metabolism > Biosynthesis of other secondary metabolites

[Modules complete in this genome]
dTDP-L-Rha biosynthesis, Glc-1P => dTDP-L-Rha (M00793)
